Organism: Cucumis sativus L.
Source: MapMan bin assignment (PLAZA 5.0)

Genes assigned to this bin (1):
- CsaV3_5G005670

MapMan bin: Multi-process regulation > TOR (Target Of Rapamycin) signalling > protein kinase (YAK1)
Identifier: 27.10.3
Parent bin: Multi-process regulation > TOR (Target Of Rapamycin) signalling
